Pyridoxine 5'-phosphate biosynthesis in Vespula germanica

Class: Cofactor biosynthesis. Proteins placed by automatic annotation (unreviewed entries).

Sub-pathway: pyridoxine 5'-phosphate from D-erythrose 4-phosphate
Step 3 of 5: phosphoserine transaminase (EC 2.6.1.52). Genes: HZH68_001210 (A0A834NV69)
  4-(phosphooxy)-L-threonine + 2-oxoglutarate = (R)-3-hydroxy-2-oxo-4-phosphooxybutanoate + L-glutamate [RHEA:16573]
  O-phospho-L-serine + 2-oxoglutarate = 3-phosphooxypyruvate + L-glutamate [RHEA:14329]
